Photosynthesis > photophosphorylation > photosystem II > assembly > assembly factor (HCF106)
Chenopodium quinoa, MapMan bin assignment (MapMan store resource 546)

Identifier: 1.1.1.3.4
Parent bin: Photosynthesis > photophosphorylation > photosystem II > assembly

Genes assigned to this bin (2):
- aur62021148-ra
- aur62031389-ra
